Organism: Populus trichocarpa
Source: MapMan bin assignment (PLAZA 5.0)

Genes assigned to this bin (1):
- LOC7458906 (protein kinase and PP2C-like domain-containing protein)

MapMan bin: Protein modification > phosphorylation > TKL protein kinase superfamily > MLK protein kinase families > protein kinase (MLK-PP2C)
Identifier: 18.4.1.31.3
Parent bin: Protein modification > phosphorylation > TKL protein kinase superfamily > MLK protein kinase families
